Organism: Vibrio maritimus. Proteins placed by automatic annotation (unreviewed entries).

Member. Genes: mpaA (JCM19235_541, A0A090S128)
  L-alanyl-gamma-D-glutamyl-meso-2,6-diaminopimelate + H2O = L-alanyl-D-glutamate + meso-2,6-diaminopimelate [RHEA:28398]

Pathway: peptidoglycan degradation (cell wall degradation) in Vibrio maritimus.
